Pathway: Alanine, aspartate and glutamate metabolism - Galbibacter sp. BG1
KEGG pathway gaa00250
Organism: Galbibacter sp. BG1 (Prokaryotes > Bacteria > Bacteroidota > Galbibacter)
Genes are placed on KEGG's reference pathway by orthology. The organism may not use every step.
Only part of this genome's gene assignments is listed here.
Class: Metabolism > Amino acid metabolism

## Reactions
* Succinate semialdehyde => Succinate. Succinate semialdehyde + NAD+ + H2O <=> Succinate + NADH + H+ (R00713, EC 1.2.1.16). Catalysed by succinate-semialdehyde dehydrogenase / glutarate-semialdehyde dehydrogenase: HX109_14665, HX109_15620.
* Succinate semialdehyde => Succinate. Succinate semialdehyde + NADP+ + H2O <=> Succinate + NADPH + H+ (R00714, EC 1.2.1.16, 1.2.1.79). Catalysed by succinate-semialdehyde dehydrogenase / glutarate-semialdehyde dehydrogenase: HX109_14665, HX109_15620.
* L-Glutamate <=> Ammonia + 2-Oxoglutarate. L-Glutamate + NADP+ + H2O <=> 2-Oxoglutarate + Ammonia + NADPH + H+ (R00248, EC 1.4.1.13, 1.4.1.4). Catalysed by glutamate dehydrogenase (NADP+): gdhA (HX109_07180); glutamate synthase (NADPH) large chain: gltB (HX109_08285); glutamate synthase (NADPH) small chain: HX109_08280.
* L-Glutamine + 2-Oxoglutarate => L-Glutamate. 2 L-Glutamate + NADP+ <=> L-Glutamine + 2-Oxoglutarate + NADPH + H+ (R00114, EC 1.4.1.13). Catalysed by glutamate synthase (NADPH) large chain: gltB; glutamate synthase (NADPH) small chain: HX109_08280.
* L-Glutamate => L-Glutamine. ATP + L-Glutamate + Ammonia <=> ADP + Orthophosphate + L-Glutamine (R00253, EC 6.3.1.2). Catalysed by glutamine synthetase: HX109_02080, HX109_02085.
* L-Glutamine => Ammonia + L-Glutamate. L-Glutamine + H2O <=> L-Glutamate + Ammonia (R00256, EC 6.3.5.5). Catalysed by carbamoyl-phosphate synthase large subunit: carB (HX109_01205); carbamoyl-phosphate synthase small subunit: carA (HX109_02720).
* L-Glutamine => Carbamoyl phosphate. 2 ATP + L-Glutamine + HCO3- + H2O <=> 2 ADP + Orthophosphate + L-Glutamate + Carbamoyl phosphate (R00575, EC 6.3.5.5). Catalysed by carbamoyl-phosphate synthase large subunit: carB; carbamoyl-phosphate synthase small subunit: carA.
* 2-Oxoglutaramate => 2-Oxoglutarate. 2-Oxoglutaramate + H2O <=> 2-Oxoglutarate + Ammonia (R00269, EC 3.5.1.3). Catalysed by omega-amidase: HX109_07295.
* L-Glutamine => D-Glucosamine 6-phosphate. L-Glutamine + D-Fructose 6-phosphate <=> L-Glutamate + D-Glucosamine 6-phosphate (R00768, EC 2.6.1.16). Catalysed by glutamine---fructose-6-phosphate transaminase (isomerizing): glmS (HX109_04385).
* L-Glutamine => 5-Phosphoribosylamine. 5-Phosphoribosylamine + Diphosphate + L-Glutamate <=> L-Glutamine + 5-Phospho-alpha-D-ribose 1-diphosphate + H2O (R01072, EC 2.4.2.14). Catalysed by amidophosphoribosyltransferase: HX109_04735.
* (S)-1-Pyrroline-5-carboxylate <=> L-Glutamate. (S)-1-Pyrroline-5-carboxylate + NAD+ + 2 H2O <=> L-Glutamate + NADH + H+ (R00707, EC 1.2.1.88). Catalysed by 1-pyrroline-5-carboxylate dehydrogenase: pruA (HX109_09970).
* (S)-1-Pyrroline-5-carboxylate <=> L-Glutamate. (S)-1-Pyrroline-5-carboxylate + NADP+ + 2 H2O <=> L-Glutamate + NADPH + H+ (R00708, EC 1.2.1.88). Catalysed by 1-pyrroline-5-carboxylate dehydrogenase: pruA.
* Pyruvate => L-Alanine. L-Alanine + NAD+ + H2O <=> Pyruvate + Ammonia + NADH + H+ (R00396, EC 1.4.1.1). Catalysed by alanine dehydrogenase: ald (HX109_05790), HX109_14870.
* 2-Oxosuccinamate => Oxaloacetate. 2-Oxosuccinamate + H2O <=> Oxaloacetate + Ammonia (R00348, EC 3.5.1.3). Catalysed by omega-amidase: HX109_07295.
* L-Aspartate <=> Oxaloacetate. L-Aspartate + 2-Oxoglutarate <=> Oxaloacetate + L-Glutamate (R00355, EC 2.6.1.1). Catalysed by aspartate aminotransferase: HX109_02580, HX109_09950.
* L-Asparagine => L-Aspartate. L-Asparagine + H2O <=> L-Aspartate + Ammonia (R00485, EC 3.5.1.1). Catalysed by L-asparaginase: HX109_04605; L-asparaginase / beta-aspartyl-peptidase: HX109_06940, HX109_10100.
* L-Aspartate <=> L-Asparagine. ATP + L-Aspartate + L-Glutamine + H2O <=> AMP + Diphosphate + L-Asparagine + L-Glutamate (R00578, EC 6.3.5.4). Catalysed by asparagine synthase (glutamine-hydrolysing): asnB (HX109_01015).
* L-Aspartate => N6-(1,2-Dicarboxyethyl)-AMP. GTP + IMP + L-Aspartate <=> GDP + Orthophosphate + N6-(1,2-Dicarboxyethyl)-AMP (R01135, EC 6.3.4.4). Catalysed by adenylosuccinate synthase: HX109_12165.
* N6-(1,2-Dicarboxyethyl)-AMP => Fumarate. N6-(1,2-Dicarboxyethyl)-AMP <=> Fumarate + AMP (R01083, EC 4.3.2.2). Catalysed by adenylosuccinate lyase: purB (HX109_01630).
* L-Aspartate => N-Carbamoyl-L-aspartate. Carbamoyl phosphate + L-Aspartate <=> Orthophosphate + N-Carbamoyl-L-aspartate (R01397, EC 2.1.3.2). Catalysed by aspartate carbamoyltransferase catalytic subunit: HX109_11930.
* L-Aspartate => N-(L-Arginino)succinate. ATP + L-Citrulline + L-Aspartate <=> AMP + Diphosphate + N-(L-Arginino)succinate (R01954, EC 6.3.4.5). Catalysed by argininosuccinate synthase: argG (HX109_14480).
* N-(L-Arginino)succinate => Fumarate. N-(L-Arginino)succinate <=> Fumarate + L-Arginine (R01086, EC 4.3.2.1). Catalysed by argininosuccinate lyase: argH (HX109_14530).
